Pectin degradation in Pelosinus propionicus DSM 13327

Class: Glycan metabolism. Proteins placed by automatic annotation (unreviewed entries).

Sub-pathway: 2-dehydro-3-deoxy-D-gluconate from pectin
Step 1 of 5: pectinesterase (EC 3.1.1.11). Genes: SAMN04490355_101462 (A0A1I4JWB1)
  [(1->4)-alpha-D-galacturonosyl methyl ester](n) + n H2O = [(1->4)-alpha-D-galacturonosyl](n) + n methanol + n H(+) [RHEA:22380]
Step 4 of 5: 5-dehydro-4-deoxy-D-glucuronate isomerase (EC 5.3.1.17). Genes: kduI (SAMN04490355_10358, A0A1I4MLL0)
  5-dehydro-4-deoxy-D-glucuronate = 3-deoxy-D-glycero-2,5-hexodiulosonate [RHEA:23896]
